Organism: Sinomicrobium pectinilyticum. Proteins placed by automatic annotation (unreviewed entries).

Sub-pathway: (S)-3-hydroxy-3-methylglutaryl-CoA from (R)-mevalonate
Step 1 of 1: hydroxymethylglutaryl-CoA reductase (EC 1.1.1.88). Genes: ED312_11825 (A0A3N0EDQ8)
  (R)-mevalonate + 2 NAD(+) + CoA = (3S)-3-hydroxy-3-methylglutaryl-CoA + 2 NADH + 2 H(+) [RHEA:14833]

Pathway: (R)-mevalonate degradation (metabolic intermediate metabolism) in Sinomicrobium pectinilyticum.
